Organism: Castanea mollissima
Source: PlantRegMap (part 2 of 2)

Genes with the motif in their promoter, continued:
g64439, augustus_masked-scaffold09659-abinit-gene-0.2, g35079, g20042, g28706, g69275, g4016, g76287, g31420, g60847, g625, g18811, maker-scaffold00011-augustus-gene-2.42, g17830, augustus_masked-scaffold03581-abinit-gene-0.1, g51284, augustus_masked-scaffold17448-abinit-gene-0.2, g10776, g63708, maker-scaffold08587-augustus-gene-0.10, g20269, g6532, g3309, g39486, maker-scaffold02244-augustus-gene-0.22,
maker-scaffold06591-augustus-gene-0.9, g15264, g25888, maker-scaffold19685-augustus-gene-0.3, snap_masked-scaffold07692-abinit-gene-0.15, g68048, maker-scaffold01087-snap-gene-0.37, g32160, g77095, g16264, maker-scaffold02520-snap-gene-0.24, g21368, g7656, snap_masked-scaffold09249-abinit-gene-0.11, g4028, g11552, g16902, g64909, g68091, g42246, g32199, g12954, augustus_masked-scaffold01057-abinit-gene-0.5, g40728, g13503,
maker-scaffold00219-augustus-gene-1.12, g68254, g66594, g9496, g42452, g39075, g53493, augustus_masked-scaffold03651-abinit-gene-0.2, g78974, maker-scaffold19249-snap-gene-0.4, g60517, maker-scaffold00133-snap-gene-1.31, augustus_masked-scaffold00944-abinit-gene-0.12, augustus_masked-scaffold09793-abinit-gene-0.0, g63304, g10777, g22748, g3001, g40995, maker-scaffold00458-augustus-gene-0.36, g7483, g50322, maker-scaffold01176-snap-gene-0.40, maker-scaffold13749-augustus-gene-0.6, g29412,
g65558, g28327, g49855, g11658, g28237, g73794, g14085, maker-scaffold14251-snap-gene-0.2, g37652, g53838, augustus_masked-scaffold26759-abinit-gene-0.0, g44497, g58303, g30649, g65686, g47743, maker-scaffold01231-augustus-gene-0.22, g55524, snap_masked-scaffold00800-abinit-gene-0.36, g27174, g68404, g46344, g46279, g47658, augustus_masked-scaffold39830-abinit-gene-0.0,
maker-scaffold02607-snap-gene-0.26, g15037, maker-scaffold05017-augustus-gene-0.14, g9760, g2589, snap_masked-scaffold06299-abinit-gene-0.5, g60035, maker-scaffold09206-augustus-gene-0.19, augustus_masked-scaffold04415-abinit-gene-0.4, snap_masked-scaffold01354-abinit-gene-0.37, g59279, g62930, g34413, g78000, g69966, g55334, g33437, g25767, maker-scaffold00867-snap-gene-0.43, augustus_masked-scaffold03701-abinit-gene-0.0, maker-scaffold05588-augustus-gene-0.18, augustus_masked-scaffold07981-abinit-gene-0.0, g26764, g12715, g5018,
g31711, g27951, maker-scaffold02461-augustus-gene-0.19, maker-scaffold02372-augustus-gene-0.37, g14937, g26765, g22459, g29669, g57149, g18621, g9916, g56448, g8040, snap_masked-scaffold05752-abinit-gene-0.10, maker-scaffold02953-augustus-gene-0.19, g50240, augustus_masked-scaffold01318-abinit-gene-0.9, maker-scaffold03702-augustus-gene-0.17, augustus_masked-scaffold00105-abinit-gene-0.13, g31825, maker-scaffold10314-snap-gene-0.14, g32453, maker-scaffold06891-augustus-gene-0.11, g2717, g2781,
g45178, maker-scaffold14398-augustus-gene-0.0, g45629, g50122, g61220, g14255, maker-scaffold00278-augustus-gene-0.31, g57433, g59839, augustus_masked-scaffold27339-abinit-gene-0.1, maker-scaffold00865-snap-gene-0.37, g19985, g12073, g3439, g9648, g34372, g61844, g17901, g56027, g35457, g51523, g29633, g2624, maker-scaffold11465-augustus-gene-0.13, g50241,
g56606, maker-scaffold06445-augustus-gene-0.7, augustus_masked-scaffold10123-abinit-gene-0.0, maker-scaffold07652-augustus-gene-0.10, g23649, g27010, augustus_masked-scaffold04306-abinit-gene-0.2, maker-scaffold01577-augustus-gene-0.32, g21373, maker-scaffold00102-augustus-gene-1.24, g17321, g50619, g38565, g3419, g12591, g38891, g35101, g60817, g5571, maker-scaffold07167-augustus-gene-0.11, g66615, g37747, maker-scaffold19606-snap-gene-0.4, g4340, g42858,
augustus_masked-scaffold17773-abinit-gene-0.1, g61055, g7655, augustus_masked-scaffold00098-abinit-gene-1.6, g5161, g47993, g33918, g1196, g47065, g28250, augustus_masked-scaffold02635-abinit-gene-0.4, g37755, maker-scaffold04757-snap-gene-0.19, g41502, g10917, g70185, g59311, g14276, g43017, g39437, g79898, g7839, maker-scaffold06569-augustus-gene-0.19, g29490, g2729,
g54691, g7685, g12741, augustus_masked-scaffold00469-abinit-gene-1.1, g74296, augustus_masked-scaffold02812-abinit-gene-0.11, g35462, g41805, g12961, g52002, g76393, g25995, g66601, g17420, maker-scaffold03225-augustus-gene-0.17, g52925, g49247, snap_masked-scaffold28800-abinit-gene-0.1, maker-scaffold09519-snap-gene-0.11, snap_masked-scaffold06810-abinit-gene-0.15, g25828, g60929, g6213, g32192, maker-scaffold06858-augustus-gene-0.6,
maker-scaffold00293-augustus-gene-1.11, g50288, g40858, g14148, g53786, g5323, g26472, maker-scaffold00013-snap-gene-1.58, g2713, g64393, g79256, g41501, g34144, g61289, g32535, g41718, augustus_masked-scaffold24175-abinit-gene-0.0, g25621, augustus_masked-scaffold02430-abinit-gene-0.2, maker-scaffold01929-augustus-gene-0.26, g34305, g18341, g43805, g51424, g38691,
g19010, maker-scaffold07343-augustus-gene-0.16, maker-scaffold00803-snap-gene-0.44, g76088, g36817, g75523, augustus_masked-scaffold15514-abinit-gene-0.0, maker-scaffold10098-snap-gene-0.9, snap_masked-scaffold36924-abinit-gene-0.0, snap_masked-scaffold00457-abinit-gene-1.7, augustus_masked-scaffold06846-abinit-gene-0.0, maker-scaffold04639-snap-gene-0.15, augustus_masked-scaffold32553-abinit-gene-0.0, augustus_masked-scaffold00167-abinit-gene-0.13, maker-scaffold04718-snap-gene-0.18, g44402, g67905, augustus_masked-scaffold15757-abinit-gene-0.1, augustus_masked-scaffold02931-abinit-gene-0.6, g68783, maker-scaffold24658-augustus-gene-0.3, g42523, g45784, g50034, maker-scaffold11258-snap-gene-0.2,
augustus_masked-scaffold08324-abinit-gene-0.0, g9094, maker-scaffold02695-augustus-gene-0.27, maker-scaffold03486-augustus-gene-0.14, g58243, maker-scaffold13820-snap-gene-0.4, snap_masked-scaffold04559-abinit-gene-0.17, g68304, maker-scaffold17517-augustus-gene-0.4, g42351, g6289, g24737, augustus_masked-scaffold03784-abinit-gene-0.0, g828, g25414, g46140, augustus_masked-scaffold10442-abinit-gene-0.0, g16409, maker-scaffold19714-augustus-gene-0.2, g11880, maker-scaffold01052-snap-gene-0.32, g2852, g79490, augustus_masked-scaffold01173-abinit-gene-0.6, augustus_masked-scaffold04992-abinit-gene-0.1,
g29528, g31843, g67014, g57416, g6609, g24046, g42020, g48740, g21449, maker-scaffold04403-snap-gene-0.24, maker-scaffold03009-augustus-gene-0.12, g26488, g69365, g35641, g13461, g77233, maker-scaffold03090-snap-gene-0.27, maker-scaffold03613-snap-gene-0.24, maker-scaffold01291-snap-gene-0.30, g2286, g48523, maker-scaffold11878-snap-gene-0.3, g66264, g38710, maker-scaffold05628-snap-gene-0.17,
augustus_masked-scaffold39232-abinit-gene-0.0, g51935, augustus_masked-scaffold00684-abinit-gene-0.14, g74816, g33325, snap_masked-scaffold05930-abinit-gene-0.8, g32324, maker-scaffold04333-augustus-gene-0.14, maker-scaffold16471-snap-gene-0.4, augustus_masked-scaffold03365-abinit-gene-0.1, snap_masked-scaffold29877-abinit-gene-0.2, g19107, maker-scaffold00001-augustus-gene-1.54, g55304, maker-scaffold05953-snap-gene-0.11, g61273, maker-scaffold00389-snap-gene-0.23, g12904, g67890, g11198, maker-scaffold08789-augustus-gene-0.10, augustus_masked-scaffold02499-abinit-gene-0.1, g18027, g17247, g13543,
maker-scaffold01846-snap-gene-0.46, g67315, maker-scaffold00433-augustus-gene-0.37, g7267, augustus_masked-scaffold18601-abinit-gene-0.2, augustus_masked-scaffold09807-abinit-gene-0.0, g22168, g4918, maker-scaffold02332-augustus-gene-0.30, g42440, maker-scaffold05751-snap-gene-0.14, g43873, g13961, g3411, g58275, g76757, maker-scaffold04411-snap-gene-0.16, g62813, g59473, g19143, g15350, g33404, g13271, g74535, g7575,
maker-scaffold02133-augustus-gene-0.28, g27461, g47830, g5060, maker-scaffold04025-augustus-gene-0.23, g42314, g17468, g71325, g54317, g45775, g55351, maker-scaffold16704-snap-gene-0.5, maker-scaffold01647-snap-gene-0.20, g29670, maker-scaffold00381-augustus-gene-0.33, g52874, maker-scaffold18467-augustus-gene-0.3, g65713, g18091, g56422, maker-scaffold01542-augustus-gene-0.43, g27938, maker-scaffold00669-augustus-gene-0.34, g72652, maker-scaffold10228-snap-gene-0.6,
g63486, g28257, maker-scaffold01380-snap-gene-0.37, maker-scaffold08026-snap-gene-0.14, g12931, g41839, g70078, g60686, augustus_masked-scaffold00136-abinit-gene-1.3, g12996, g17634, g5333, maker-scaffold06670-snap-gene-0.21, g63302, augustus_masked-scaffold06882-abinit-gene-0.2, maker-scaffold00946-snap-gene-0.49, g1301, g43470, augustus_masked-scaffold00043-abinit-gene-2.1, g22111, g9101, g70596, g58398, g63871, g26384,
g770, g33795, g1289, g65691, g78703, g28441, g71183, g24495, g57130, maker-scaffold00784-augustus-gene-0.32, g28988, g60008, maker-scaffold08331-snap-gene-0.11, maker-scaffold04173-augustus-gene-0.12, g37376, g76926, g21069, maker-scaffold01728-augustus-gene-0.27, g14056, maker-scaffold26733-snap-gene-0.13, snap_masked-scaffold06257-abinit-gene-0.6, g940, g790, maker-scaffold05696-augustus-gene-0.20, maker-scaffold07693-augustus-gene-0.16,
maker-scaffold07286-snap-gene-0.7, g7849, g22594, g77011, augustus_masked-scaffold18601-abinit-gene-0.1, g38396, g17709, maker-scaffold00878-augustus-gene-0.35, g17478, g12542, g56822, g27745, g28463, g55195, g55709, augustus_masked-scaffold00019-abinit-gene-0.5, g73973, g32676, g65364, g28037, g43074, g44913, augustus_masked-scaffold08962-abinit-gene-0.1, g71084, g4141,
g67231, augustus_masked-scaffold04881-abinit-gene-0.0, g13583, augustus_masked-scaffold01462-abinit-gene-0.7, g47207, g45341, g43372, g44728, maker-scaffold00217-augustus-gene-0.31, g39850, g13765, maker-scaffold12825-snap-gene-0.11, g64957, g20477, g28438, maker-scaffold01129-augustus-gene-0.37, g35870, g18507, g53993, g64381, snap_masked-scaffold18902-abinit-gene-0.2, maker-scaffold02061-augustus-gene-0.23, augustus_masked-scaffold12653-abinit-gene-0.0, maker-scaffold02659-augustus-gene-0.27, g23422,
g20439, g52665, g16978, g67851, g40820, snap_masked-scaffold03004-abinit-gene-0.9, g10946, g9830, g64405, g48915, g54270, g29139, g61854, g77257, g18028, snap_masked-scaffold13820-abinit-gene-0.2, g6851, g9872, g73349, g993, g16767, snap_masked-scaffold06640-abinit-gene-0.9, g41758, g68874, g78240,
g21653, g28433, g19677, g72785, g64864, maker-scaffold10562-snap-gene-0.4, g20834, maker-scaffold04062-snap-gene-0.25, g72074, g32142, g58806, g74561, g19092, augustus_masked-scaffold17750-abinit-gene-0.0, g58487, g59007, g14604, snap_masked-scaffold00497-abinit-gene-0.27, g69204, g75714, g32028, g56581, maker-scaffold06274-augustus-gene-0.10, snap_masked-scaffold08379-abinit-gene-0.11, g22420,
maker-scaffold05774-augustus-gene-0.11, g31407, g47128, g2805, augustus_masked-scaffold01364-abinit-gene-0.1, g60288, augustus_masked-scaffold00095-abinit-gene-1.9, augustus_masked-scaffold00432-abinit-gene-1.2, g6850, g26664, augustus_masked-scaffold17717-abinit-gene-0.0, g3512, maker-scaffold18250-augustus-gene-0.0, g11686, g60529, maker-scaffold05171-augustus-gene-0.16, g71149, maker-scaffold01151-augustus-gene-0.29, maker-scaffold02578-augustus-gene-0.26, g42807, g58643, g15098, g80247, maker-scaffold01735-augustus-gene-0.32, g6682,
g23427, g22894, g16416, g54076, g15038, g2944, g46763, g22281, g65847, augustus_masked-scaffold00059-abinit-gene-1.7, maker-scaffold04673-snap-gene-0.16, g6769, g56934, maker-scaffold01466-snap-gene-0.33, g58698, g31472, g56722, snap_masked-scaffold05995-abinit-gene-0.10, g43038, g75025, g50681, g46004, g13026, g58665, g65444,
g29413, g12592, maker-scaffold04224-augustus-gene-0.20, g35862, g54209, g57370, maker-scaffold10151-snap-gene-0.6, g73159, g18632, g19770, g68300, g41051, augustus_masked-scaffold24535-abinit-gene-0.0, g65443, g20102, g65701, g23887, g62471, augustus_masked-scaffold22418-abinit-gene-0.0, g59308, g585, g42065, g64841, g44103, g63072,
maker-scaffold02002-augustus-gene-0.33, g50646, g13833, g17750, augustus_masked-scaffold04994-abinit-gene-0.3, g72556, maker-scaffold13778-augustus-gene-0.4, augustus_masked-scaffold05172-abinit-gene-0.3, g19040, maker-scaffold07515-snap-gene-0.6, g522, g41374, g27460, augustus_masked-scaffold00147-abinit-gene-0.1, g10459, g17533, augustus_masked-scaffold15264-abinit-gene-0.0, g74562, g1553, augustus_masked-scaffold06072-abinit-gene-0.3, augustus_masked-scaffold01226-abinit-gene-0.11, augustus_masked-scaffold13853-abinit-gene-0.1, g22965, g21430, g5188,
g56450, maker-scaffold13585-snap-gene-0.9, g24394, g27904, maker-scaffold06138-snap-gene-0.14, augustus_masked-scaffold00408-abinit-gene-0.8, g15665, maker-scaffold07671-augustus-gene-0.11, g33912, maker-scaffold05754-snap-gene-0.15, snap_masked-scaffold02975-abinit-gene-0.13, g38320, g14223, g8160, g41115, snap_masked-scaffold33777-abinit-gene-0.4, g79120, g56358, maker-scaffold22168-snap-gene-0.3, augustus_masked-scaffold20221-abinit-gene-0.0, maker-scaffold08718-augustus-gene-0.6, g69999, g33662, g64395, g43616,
augustus_masked-scaffold21152-abinit-gene-0.2, g22102, g31597, snap_masked-scaffold17256-abinit-gene-0.3, g37966, g38760, g20055, g39519, g65147, g9746, maker-scaffold00652-snap-gene-0.43, g13770, g53288, g48042, g57969, g2053, g5226, snap_masked-scaffold03710-abinit-gene-0.18, g68588, g35120, maker-scaffold04375-augustus-gene-0.14, g57565, g31399, g2827, g78232,
g64991, maker-scaffold01414-snap-gene-0.33, g10193, g57847, augustus_masked-scaffold14823-abinit-gene-0.0, g16668, g60229, g14384, g53343, maker-scaffold14626-augustus-gene-0.5, g51102, snap_masked-scaffold05992-abinit-gene-0.6, g26792, g14532, g33168, maker-scaffold05071-snap-gene-0.20, g67346, g39822, g52777, g2207, g8546, g10476, maker-scaffold03551-augustus-gene-0.11, maker-scaffold02069-augustus-gene-0.15, g23654,
g68126, g51047, g24098, g10209, maker-scaffold08879-snap-gene-0.14, g41826, g38639, g2588, g66875, g54452, g62107, maker-scaffold01064-snap-gene-0.50, maker-scaffold04754-augustus-gene-0.13, g57855, g75444, augustus_masked-scaffold01089-abinit-gene-0.7, g53526, maker-scaffold01628-snap-gene-0.28, snap_masked-scaffold01164-abinit-gene-0.19, maker-scaffold10852-snap-gene-0.14, g74402, g80340, g35032, g12683, g38796,
g28215, maker-scaffold03702-augustus-gene-0.19, maker-scaffold01611-augustus-gene-0.30, maker-scaffold05734-augustus-gene-0.16, g43726, g11983, maker-scaffold08774-snap-gene-0.6, g62493, g36142, g1586, g66802, augustus_masked-scaffold06149-abinit-gene-0.7, g65974, g42921, g61026, maker-scaffold01495-snap-gene-0.39, g4764, maker-scaffold08451-snap-gene-0.12, g14257, g28606, maker-scaffold05139-augustus-gene-0.5, g38013, g4229, maker-scaffold12846-snap-gene-0.6, g69168,
g7866, g27696, g52802, g58984, maker-scaffold20337-augustus-gene-0.1, g11740, maker-scaffold00276-augustus-gene-0.41, snap_masked-scaffold00905-abinit-gene-0.40, maker-scaffold08003-augustus-gene-0.12, g1262, maker-scaffold02712-augustus-gene-0.32, maker-scaffold00029-augustus-gene-0.34, augustus_masked-scaffold01037-abinit-gene-0.16, g52207, snap_masked-scaffold08891-abinit-gene-0.5, g75827, g63530, g67168, g36638, g27101, g66533, g35549, maker-scaffold00937-snap-gene-0.31, g44891, g5973,
g21742, snap_masked-scaffold01374-abinit-gene-0.37, g72112, g11544, g20292, g17230, g22743, maker-scaffold06192-snap-gene-0.11, g18962, augustus_masked-scaffold01016-abinit-gene-0.13, maker-scaffold12642-snap-gene-0.6, g40798, g16708, g8746, g5074, augustus_masked-scaffold31089-abinit-gene-0.1, g57285, augustus_masked-scaffold10164-abinit-gene-0.0, g27139, g16272, maker-scaffold09942-snap-gene-0.12, g12686, maker-scaffold05644-snap-gene-0.15, g16415, maker-scaffold08761-snap-gene-0.14,
g64852, maker-scaffold04508-snap-gene-0.12, g64990, g29405, maker-scaffold07280-augustus-gene-0.10, g50367, augustus_masked-scaffold10186-abinit-gene-0.3, g43062, g36709, g48596, augustus_masked-scaffold00275-abinit-gene-1.2, g40368, g8527, g34147, augustus_masked-scaffold09315-abinit-gene-0.0, g32364, g32051, g30904, g67904, g38784, maker-scaffold03162-augustus-gene-0.21, maker-scaffold00791-snap-gene-0.38, g52482, maker-scaffold02409-augustus-gene-0.5, maker-scaffold00613-augustus-gene-1.3,
g34593, g55174, maker-scaffold02334-snap-gene-0.23, g42546, g649, g13409, snap_masked-scaffold20436-abinit-gene-0.1, g54049, g20083, g14077, g34713, maker-scaffold00534-augustus-gene-1.4, g60217, g47613, g33660, g54888, g51308, g50704, g30175, g45878, maker-scaffold07797-snap-gene-0.9, g22720, g73757, g40144, maker-scaffold13872-snap-gene-0.7,
g7145, snap_masked-scaffold04231-abinit-gene-0.21, g30129, g29565, g29323, g38921, maker-scaffold09719-snap-gene-0.6, g18129, g48111, g31645, g51255, g53660, g31889, g46795, g28165, g14461, g61955, maker-scaffold01214-augustus-gene-0.37, g47320, g10516, g10544, g12885, maker-scaffold07916-augustus-gene-0.8, g15767, augustus_masked-scaffold02054-abinit-gene-0.10,
g11871, g44450, g39101, g59309, g24813, g21598, maker-scaffold16586-augustus-gene-0.5, g71044, maker-scaffold00640-augustus-gene-0.46, g17, snap_masked-scaffold09537-abinit-gene-0.4, g62531, g1356, g691, maker-scaffold05186-snap-gene-0.20, g20392, g7652, g44828, g44165, g59445, g8304, g46656, g15464, g58833, g68966,
g31781, g46516, g20779, g54277, maker-scaffold00962-snap-gene-0.44, g44451, g58089, g59693, g16803, maker-scaffold09012-snap-gene-0.9, g63664, maker-scaffold05969-snap-gene-0.12, snap_masked-scaffold01204-abinit-gene-0.37, g76005, g74966, g12223, g50401, maker-scaffold03015-snap-gene-0.25, maker-scaffold04215-augustus-gene-0.14, maker-scaffold02730-snap-gene-0.34, g54014, g33961, maker-scaffold00082-snap-gene-1.40, g12362, g59006,
g20062, g22798, snap_masked-scaffold24980-abinit-gene-0.3, g49603, g5387, augustus_masked-scaffold00571-abinit-gene-0.8, g6172, g48118, maker-scaffold19188-snap-gene-0.4, g39577, g54335, g14481, g11923, g71694, g1034, maker-scaffold09226-snap-gene-0.15, g19747, g36577, g54930, g77735, g29197, g3130, g21754, g66573, g62184,
g62364, g23056, maker-scaffold04079-snap-gene-0.21, g48640, g5601, g24897, g48234, maker-scaffold07008-snap-gene-0.12, maker-scaffold02185-augustus-gene-0.25, g28665, g46299, snap_masked-scaffold08360-abinit-gene-0.4, g35330, augustus_masked-scaffold02201-abinit-gene-0.10, g70623, g10174, g22205, g32235, maker-scaffold00668-snap-gene-0.46, g62085, g11792, augustus_masked-scaffold19755-abinit-gene-0.1, snap_masked-scaffold02245-abinit-gene-0.11, g58174, snap_masked-scaffold03981-abinit-gene-0.7,
maker-scaffold03675-snap-gene-0.22, maker-scaffold01149-augustus-gene-0.45, g2298, g73974, augustus_masked-scaffold00283-abinit-gene-1.3, g42029, g24155, g29632, g66681, augustus_masked-scaffold05791-abinit-gene-0.4, g33796, augustus_masked-scaffold06178-abinit-gene-0.1, g40138, maker-scaffold14623-augustus-gene-0.3, g55686, g51096, maker-scaffold02596-snap-gene-0.31, g32015, g29569, g47865, g13519, snap_masked-scaffold08584-abinit-gene-0.10, g61397, g38643, g15240,
g25066, g9212, g62118, g71264, maker-scaffold13452-augustus-gene-0.5, g65401, g28746, g32120, g31156, maker-scaffold00812-snap-gene-0.32, g43727, augustus_masked-scaffold03273-abinit-gene-0.4, g56621, g1206, g69091, augustus_masked-scaffold02279-abinit-gene-0.1

Regulon: augustus_masked-scaffold00527-abinit-gene-0.1 targets
